L-serine biosynthesis in Phytophthora cactorum

Class: Amino-acid biosynthesis. Proteins placed by automatic annotation (unreviewed entries).

Sub-pathway: L-serine from 3-phospho-D-glycerate
Step 1 of 3: phosphoglycerate dehydrogenase (EC 1.1.1.95). Genes: PC110_g9904 (A0A329SDP4)
  (2R)-3-phosphoglycerate + NAD(+) = 3-phosphooxypyruvate + NADH + H(+) [RHEA:12641]
Step 1 of 3: phosphoglycerate dehydrogenase (EC 1.1.1.95); 2-oxoglutarate reductase (EC 1.1.1.399). Genes: PC110_g11134 (A0A329S9E4)
  (2R)-3-phosphoglycerate + NAD(+) = 3-phosphooxypyruvate + NADH + H(+) [RHEA:12641]
  (R)-2-hydroxyglutarate + NAD(+) = 2-oxoglutarate + NADH + H(+) [RHEA:49612]

Not placed at a step:
Other members. Genes: PC110_g4566 (A0A329SRF3)
